Pathway: One carbon pool by folate - Aliisedimentitalea scapharcae
KEGG pathway asca00670
Organism: Aliisedimentitalea scapharcae (Prokaryotes > Bacteria > Alphaproteobacteria > Aliisedimentitalea)
Projected from a reference pathway through KEGG orthologs, so not all of it need apply to this organism.
Class: Metabolism > Metabolism of cofactors and vitamins

C1-unit interconversion, prokaryotes (module M00140, complete in this genome)
1. Tetrahydrofolate <=> 5,10-Methylenetetrahydrofolate. 5,10-Methylenetetrahydrofolate + Glycine + H2O <=> Tetrahydrofolate + L-Serine (R00945, EC 2.1.2.1). Catalysed by glycine hydroxymethyltransferase: glyA (QEZ52_15550), glyA (QEZ52_19000), glyA (QEZ52_21560).
2. 5,10-Methylenetetrahydrofolate <=> 5,10-Methenyltetrahydrofolate. 5,10-Methylenetetrahydrofolate + NADP+ <=> 5,10-Methenyltetrahydrofolate + NADPH (R01220, EC 1.5.1.5). Catalysed by methylenetetrahydrofolate dehydrogenase (NADP+) / methenyltetrahydrofolate cyclohydrolase: folD (QEZ52_05950), folD (QEZ52_19060).
3. 5,10-Methenyltetrahydrofolate <=> 10-Formyltetrahydrofolate. 5,10-Methenyltetrahydrofolate + H2O <=> 10-Formyltetrahydrofolate + H+ (R01655, EC 3.5.4.9). Catalysed by methylenetetrahydrofolate dehydrogenase (NADP+) / methenyltetrahydrofolate cyclohydrolase: folD.
4. 10-Formyltetrahydrofolate <=> Tetrahydrofolate. Tetrahydrofolate + Formate + ATP <=> ADP + Orthophosphate + 10-Formyltetrahydrofolate (R00943, EC 6.3.4.3). Catalysed by formate--tetrahydrofolate ligase: QEZ52_05940, QEZ52_19070.

Betaine biosynthesis, choline => betaine (module M00555, complete in this genome)
1. Choline => Betaine aldehyde. Choline + Acceptor <=> Betaine aldehyde + Reduced acceptor (R01025, EC 1.1.99.1). Catalysed by choline dehydrogenase: betA (QEZ52_16045), QEZ52_19650.
2. Betaine aldehyde => Betaine. Betaine aldehyde + NAD+ + H2O <=> Betaine + NADH + 2 H+ (R02565, EC 1.2.1.8). Catalysed by betaine-aldehyde dehydrogenase: betB (QEZ52_16050), betB (QEZ52_22230). Alternatively: Betaine aldehyde + NADP+ + H2O <=> Betaine + NADPH + 2 H+ (R02566, EC 1.2.1.8). Catalysed by betaine-aldehyde dehydrogenase: betB.

Methionine degradation (module M00035, partly present)
1. L-Methionine => S-Adenosyl-L-methionine. Orthophosphate + Diphosphate + S-Adenosyl-L-methionine <=> ATP + L-Methionine + H2O (R00177, EC 2.5.1.6). Catalysed by S-adenosylmethionine synthetase: metK (QEZ52_03780).
2. S-Adenosyl-L-methionine => S-Adenosyl-L-homocysteine. S-Adenosyl-L-methionine + DNA cytosine <=> S-Adenosyl-L-homocysteine + 5-Methylcytosine in DNA (R04858, EC 2.1.1.37). Catalysed by DNA (cytosine-5)-methyltransferase 1: QEZ52_00500, QEZ52_10990, QEZ52_22770.
3. S-Adenosyl-L-homocysteine => L-Homocysteine. S-Adenosyl-L-homocysteine + H2O <=> Adenosine + L-Homocysteine (R00192, EC 3.13.2.1). Catalysed by adenosylhomocysteinase: ahcY (QEZ52_01140).
4. L-Serine + L-Homocysteine => L-Cystathionine. Reaction R01290. No gene is listed for this step.

Further reactions
  N,N-Dimethylglycine => Sarcosine. N,N-Dimethylglycine + Tetrahydrofolate + Electron-transferring flavoprotein <=> Sarcosine + 5,10-Methylenetetrahydrofolate + Reduced electron-transferring flavoprotein (R01565, EC 1.5.8.4). Catalysed by dimethylglycine dehydrogenase: QEZ52_03585, QEZ52_07300, QEZ52_07460, QEZ52_08900, QEZ52_11050, QEZ52_11165, QEZ52_15715, QEZ52_16200, QEZ52_17065, QEZ52_17320, QEZ52_18760, QEZ52_19795, QEZ52_21320, QEZ52_22070.
  L-Cystathionine => L-Cysteine. L-Cystathionine + H2O <=> L-Cysteine + Ammonia + 2-Oxobutanoate (R01001, EC 4.4.1.1). Catalysed by cystathionine gamma-lyase: QEZ52_07335.
  5-Methyltetrahydrofolate <=> Tetrahydrofolate. 5-Methyltetrahydrofolate + L-Homocysteine <=> Tetrahydrofolate + L-Methionine (R00946, EC 2.1.1.13). Catalysed by 5-methyltetrahydrofolate--homocysteine methyltransferase: bmt (QEZ52_12065), QEZ52_12745.
  Tetrahydrofolate <=> 5,10-Methylenetetrahydrofolate. [Protein]-S8-aminomethyldihydrolipoyllysine + Tetrahydrofolate <=> Dihydrolipoylprotein + 5,10-Methylenetetrahydrofolate + Ammonia (R04125, EC 2.1.2.10). Catalysed by glycine cleavage system T protein (aminomethyltransferase): gcvT (QEZ52_00885), QEZ52_10340, tdm (QEZ52_19050), QEZ52_19105.
  5,10-Methylenetetrahydrofolate <=> Dihydrofolate. dUMP + 5,10-Methylenetetrahydrofolate <=> Dihydrofolate + dTMP (R02101, EC 2.1.1.45). Catalysed by thymidylate synthase: QEZ52_15755.
  Dihydrofolate <=> Tetrahydrofolate. Tetrahydrofolate + NAD+ <=> Dihydrofolate + NADH + H+ (R00936, EC 1.5.1.3). Catalysed by dihydrofolate reductase: QEZ52_15750.
  Dihydrofolate <=> Tetrahydrofolate. Tetrahydrofolate + NADP+ <=> Dihydrofolate + NADPH + H+ (R00939, EC 1.5.1.3). Catalysed by dihydrofolate reductase: QEZ52_15750.
  5,10-Methylenetetrahydrofolate => 5-Methyltetrahydrofolate. 5-Methyltetrahydrofolate + NAD+ <=> 5,10-Methylenetetrahydrofolate + NADH + H+ (R07168, EC 1.5.1.54). Catalysed by methylenetetrahydrofolate reductase (NADH): QEZ52_12750, metF (QEZ52_13495).
  5,10-Methenyltetrahydrofolate => Folinic acid. Folinic acid <=> 5,10-Methenyltetrahydrofolate + H2O (R02300, EC 2.1.2.10). Catalysed by glycine cleavage system T protein (aminomethyltransferase): gcvT, QEZ52_10340, tdm, QEZ52_19105.
  Folinic acid => 5,10-Methenyltetrahydrofolate. ATP + Folinic acid + H+ <=> ADP + Orthophosphate + 5,10-Methenyltetrahydrofolate (R02301, EC 6.3.3.2). Catalysed by 5-formyltetrahydrofolate cyclo-ligase: QEZ52_06900.
  5,10-Methenyltetrahydrofolate => Tetrahydrofolate. 5'-Phosphoribosylglycinamide + 5,10-Methenyltetrahydrofolate + H2O <=> 5'-Phosphoribosyl-N-formylglycinamide + Tetrahydrofolate (R04326, EC 2.1.2.2). Catalysed by phosphoribosylglycinamide formyltransferase 1: purN (QEZ52_12100).
  10-Formyltetrahydrofolate <=> Tetrahydrofolate. 10-Formyltetrahydrofolate + 5'-Phosphoribosylglycinamide <=> Tetrahydrofolate + 5'-Phosphoribosyl-N-formylglycinamide (R04325, EC 2.1.2.2). Catalysed by phosphoribosylglycinamide formyltransferase 1: purN.
  10-Formyltetrahydrofolate <=> Tetrahydrofolate. 10-Formyltetrahydrofolate + 1-(5'-Phosphoribosyl)-5-amino-4-imidazolecarboxamide <=> Tetrahydrofolate + 1-(5'-Phosphoribosyl)-5-formamido-4-imidazolecarboxamide (R04560, EC 2.1.2.3). Catalysed by phosphoribosylaminoimidazolecarboxamide formyltransferase / IMP cyclohydrolase: purH (QEZ52_20420).
  Folate => Tetrahydrofolate. Tetrahydrofolate + 2 NAD+ <=> Folate + 2 NADH + 2 H+ (R00937, EC 1.5.1.3). Catalysed by dihydrofolate reductase: QEZ52_15750.
  Folate => Tetrahydrofolate. Tetrahydrofolate + 2 NADP+ <=> Folate + 2 NADPH + 2 H+ (R00940, EC 1.5.1.3). Catalysed by dihydrofolate reductase: QEZ52_15750.
  Folate <=> Dihydrofolate. Dihydrofolate + NAD+ <=> Folate + NADH + H+ (R02235, EC 1.5.1.3). Catalysed by dihydrofolate reductase: QEZ52_15750.
  Folate <=> Dihydrofolate. Dihydrofolate + NADP+ <=> Folate + NADPH + H+ (R02236, EC 1.5.1.3). Catalysed by dihydrofolate reductase: QEZ52_15750.

Other genes on the map
  gcvP (QEZ52_00895): (GenBank) aminomethyl-transferring glycine dehydrogenase [K00281; EC 1.4.4.2]
  lpdA (QEZ52_00865): (GenBank) dihydrolipoyl dehydrogenase [K00382; EC 1.8.1.4]
  lpdA (QEZ52_05175): (GenBank) dihydrolipoyl dehydrogenase [K00382; EC 1.8.1.4]
  lpdA (QEZ52_09840): (GenBank) dihydrolipoyl dehydrogenase [K00382; EC 1.8.1.4]
  lpdA (QEZ52_15615): (GenBank) dihydrolipoyl dehydrogenase [K00382; EC 1.8.1.4]
  gcvH (QEZ52_00890): (GenBank) glycine cleavage system protein GcvH [K02437]
  gcvH (QEZ52_05680): (GenBank) glycine cleavage system protein GcvH [K02437]

Modules complete in this genome
  C1-unit interconversion, prokaryotes (M00140)
  Betaine biosynthesis, choline => betaine (M00555)
  Glycine cleavage system (M00621)
